4-aminobutanoate degradation in Lachancea fermentati

Class: Amino-acid degradation. Proteins placed by automatic annotation (unreviewed entries).

Member: succinate-semialdehyde dehydrogenase (NAD(+)) (EC 1.2.1.24); succinate-semialdehyde dehydrogenase [NAD(P)(+)] (EC 1.2.1.16); succinate-semialdehyde dehydrogenase (NADP(+)) (EC 1.2.1.79). Genes: LAFE_0C08988G (A0A1G4MA67)
  succinate semialdehyde + NAD(+) + H2O = succinate + NADH + 2 H(+) [RHEA:13217]
  succinate semialdehyde + NADP(+) + H2O = succinate + NADPH + 2 H(+) [RHEA:13213]
